OB01G38820 targets
Oryza brachyantha, PlantRegMap

Method: promoter scan with the factor's binding motif, no further support

Genes with the motif in their promoter (306):
OB11G16650, OB07G22100, OB09G25510, OB09G16640, OB07G11940, OB01G16390, OB01G54670, OB09G21150, OB03G26670, OB06G24330, OB11G22690, OB08G12780, OB09G10600, OB02G35090, OB04G20280, OB11G16810, OB06G11260, OB03G30850, OB07G10610, OB03G45610, OB07G14030, OB05G30340, OB03G24870, OB08G10960, OB01G10350,
OB09G15520, OB12G25250, OB07G20190, OB05G26130, EPlOBRG00000001233, EPlOBRG00000001693, EPlOBRG00000000533, OB05G13510, EPlOBRG00000001700, OB05G22070, OB11G20560, OB04G23070, OB07G28850, OB11G13390, OB04G14690, OB02G12890, OB10G13540, OB12G25950, OB01G16690, OB11G22700, OB02G41060, OB01G11450, OB03G21920, OB01G38890, OB02G14680,
OB05G10530, OB06G16080, OB0116G10010, OB11G19010, OB11G26310, OB08G28090, OB10G17680, OB10G14840, OB08G20260, OB04G23220, OB05G10650, OB01G25300, OB04G21270, OB07G10960, OB0043G10090, EPlOBRG00000000652, OB01G10180, OB02G39870, OB02G41430, OB09G23310, OB01G48800, OB03G14350, EPlOBRG00000001843, OB08G16780, OB12G12840,
OB12G19070, OB10G10440, OB03G37820, OB01G19710, OB01G15480, OB03G19180, OB04G10280, OB11G21000, OB05G10590, OB11G21370, OB02G37150, OB11G19600, OB01G49740, OB10G10990, OB01G49570, OB10G24400, OB05G34450, OB02G30950, OB12G23160, OB02G38620, EPlOBRG00000000634, OB01G35920, OB02G17590, OB07G18570, OB03G21740,
OB09G13500, OB03G14690, OB0066G10070, OB03G45600, OB02G31040, OB04G37660, OB10G16400, OB10G26990, OB0051G10070, OB12G26660, OB11G18290, OB12G22440, OB04G22580, OB03G35830, OB05G19170, OB08G19530, OB10G20550, OB06G11880, OB10G13690, OB03G31620, OB03G11050, OB05G14880, OB02G30700, OB02G31140, OB06G17870,
OB10G24130, OB07G22110, OB01G45070, OB12G24600, OB03G35500, OB03G37700, OB07G29500, OB04G20290, OB05G24620, OB04G16970, OB02G30840, OB02G32720, OB05G30630, OB01G45950, OB0149G10010, OB07G32300, OB0039G10020, OB06G15750, OB08G16670, OB10G11920, OB05G28910, OB05G27530, OB07G25550, OB05G35130, OB11G13050,
EPlOBRG00000000111, OB04G29200, OB02G13870, OB05G22730, OB07G15010, OB01G51100, OB04G25330, OB03G39070, OB10G23600, OB06G16680, EPlOBRG00000000630, OB06G13490, OB12G20660, OB08G21180, OB06G15490, OB06G20600, OB05G26640, OB01G20840, OB01G32680, OB07G29510, OB11G26740, OB03G35920, OB10G17670, OB08G13300, OB02G16780,
OB12G25160, OB09G11500, OB09G13020, OB05G30610, OB08G21850, OB08G26320, OB10G21920, OB08G24440, OB03G46940, OB04G35170, OB04G34120, OB11G26350, OB03G29210, OB08G28370, OB02G35920, OB02G14600, OB05G11950, OB10G12420, OB04G11710, OB02G15970, OB11G26330, OB04G37360, OB04G35720, OB12G22150, OB05G26830,
OB07G19130, OB10G17530, OB01G29400, OB01G20870, OB03G10410, OB01G11340, OB02G27210, OB05G11140, OB03G39820, OB01G28170, OB03G42820, OB06G21040, OB09G16260, OB06G21920, OB0102G10020, OB01G30920, OB01G51900, OB05G26140, OB06G27520, EPlOBRG00000001931, OB08G27380, OB01G50700, OB01G24080, OB05G12850, OB07G32680,
OB11G18780, OB01G29290, OB01G25770, OB01G53370, OB05G20590, OB09G21770, OB03G27870, OB04G13240, OB03G39280, OB01G31690, OB12G24850, OB01G24160, OB05G35230, OB03G16710, OB11G15360, OB05G12900, OB02G10970, EPlOBRG00000001728, EPlOBRG00000000459, OB12G26050, OB05G10830, OB12G25530, OB06G12310, OB03G32570, OB04G36680,
OB01G19010, OB03G33510, OB01G10400, OB08G19220, EPlOBRG00000000277, OB09G12410, EPlOBRG00000000583, OB04G37500, OB05G22800, OB03G48790, OB11G22540, OB02G38330, OB12G24020, OB10G10980, OB10G23610, OB03G21200, OB08G29780, OB0247G10010, OB11G18790, OB09G11610, OB12G13860, OB01G24230, OB04G15380, OB06G20020, OB05G27670,
OB02G22400, OB07G32500, OB11G17400, OB06G17090, OB01G40900, OB04G23660, OB04G11230, OB04G12380, OB03G42550, OB11G11690, OB05G13260, OB09G17790, EPlOBRG00000002018, OB09G12090, EPlOBRG00000000479, OB10G23830, OB12G16560, OB11G14750, OB10G23510, OB11G12950, OB03G13320, OB11G19020, OB04G32380, OB06G15760, OB02G32730,
OB10G10790, OB03G34300, OB08G29340, OB04G37230, OB02G33700, OB12G13330
